Organism: Lolium perenne

Inferred computationally, by protein orthology, from the curated rice pathway; names of forms and residue numbers follow that pathway's proteins.

Steps in order:

Step 1: L-serine->ethanolamine+CO2
Equation: L-Ser → ETA + CO2
Location: cytosol
Enzyme or catalyst: Serine decarboxylase, carboxy-lyase activity (EC 4.1.1)
Where:
  L-Ser = L-serine zwitterion
  ETA = ethanolaminium(1+)
  Serine decarboxylase = any of KYUSg_chr3.47251, LOC127334569
Next: step 2

Step 2: ethanolamine+ATP->phosphoryl-ethanolamine+ADP
Equation: ETA + ATP → PETA + ADP
Location: cytosol
Enzyme or catalyst: Ethanolamine kinase, ethanolamine kinase activity (EC 2.7.1.82)
Where:
  PETA = O-phosphoethanolamine
  Ethanolamine kinase = any of KYUSg_chr1.35514, LOC127343607, KYUSg_chr3.9977, KYUSg_chr5.30249
Next: step 3

Step 3: phosphoryl-ethanolamine+SAM->N-methylethanolamine phosphate+SAH
Equation: PETA + AdoMet → N-methylethanolamine phosphate + AdoHcy
Location: cytosol
Where:
  AdoMet = S-adenosyl-L-methionine zwitterion
  AdoHcy = S-adenosyl-L-homocysteine zwitterion
Next: step 4

Step 4: N-methylethanolamine phosphate+SAM->N-dimethylethanolamine phosphate+SAH
Equation: N-methylethanolamine phosphate + AdoMet → N,N-dimethylethanolamine phosphate + AdoHcy
Location: cytosol
Enzyme or catalyst: Phosphoethanolamine N-methyltransferase, phosphoethanolamine N-methyltransferase activity (EC 2.1.1.103)
Where:
  Phosphoethanolamine N-methyltransferase = any of LOC127327430, KYUSg_chr3.28002
Next: step 5

Step 5: N-dimethylethanolamine phosphate+SAM->phosphoryl-choline+SAH
Equation: N,N-dimethylethanolamine phosphate + AdoMet → ChoP + AdoHcy
Location: cytosol
Where:
  ChoP = phosphocholine

Members (8): KYUSg_chr1.35514, KYUSg_chr3.28002, KYUSg_chr3.47251, KYUSg_chr3.9977, KYUSg_chr5.30249, LOC127327430, LOC127334569, LOC127343607

These steps make up the pathway: Choline biosynthesis I
Plant Reactome R-LPR-1119556; GO: choline biosynthetic process (GO:0042425)

Part of: Fatty acid and lipid metabolism